Organism: Daucus carota
Source: MapMan bin assignment (PLAZA 5.0)

Glutaredoxin (43):
DCAR_012413, DCAR_018351, DCAR_012416, DCAR_002453, DCAR_025985, DCAR_007878, DCAR_024552, DCAR_030545, DCAR_013045, DCAR_005846, DCAR_004409, DCAR_030543, DCAR_005847, DCAR_012410, DCAR_027098, DCAR_000548, DCAR_007731, DCAR_012411, DCAR_000549, DCAR_002454, DCAR_003896, DCAR_012418, DCAR_018355, DCAR_018354, DCAR_014492,
DCAR_002798, DCAR_031430, DCAR_021708, DCAR_002797, DCAR_012415, DCAR_020140, DCAR_012412, DCAR_018353, DCAR_005845, DCAR_030542, DCAR_012417, DCAR_021709, DCAR_002796, DCAR_030544, DCAR_012414, DCAR_027099, DCAR_018352, DCAR_026153

MapMan bin: Protein modification > S-glutathionylation
Identifier: 18.8
Parent bin: Protein modification
Child terms with annotated genes: Protein modification > S-glutathionylation > glutaredoxin (43)
